EMBL GEMs Actinoplanes derwentensis DSM 43941: Fatty Acid Degradation
Organism: Actinoplanes derwentensis DSM 43941
3 reactions and 9 genes.
The model file names no subsystems; reactions are grouped by the subsystem or pathway that their identifiers have in BiGG, VMH, KEGG or MetaCyc, so a group may be only a fragment of its pathway.

1. Acyl-CoA dehydrogenase (butanoyl-CoA), EC 1.3.99.2
   Crotonoyl-CoA + H+ + NADH => Butanoyl-CoA + NAD+  (cytosol)
   Genes: WP_092545886.1 or WP_092548246.1 or WP_092550167.1 or WP_092551731.1

2. Acyl-CoA dehydrogenase (hexanoyl-CoA), EC 1.3.1.44
   H+ + Trans-Hex-2-enoyl-CoA + NADH => Hexanoyl-CoA (n-C6:0CoA) + NAD+  (cytosol)
   Genes: WP_092545886.1 or WP_092548246.1

3. Fatty acid  CoA ligase  tetradecanoate
   ATP + CoA + Tetradecanoate (n-C14:0) => AMP + Diphosphate + Tetradecanoyl-CoA (n-C14:0CoA)  (cytosol)
   Genes: WP_092540796.1 or WP_092544107.1 or WP_092544463.1 or WP_092546243.1 or WP_092555799.1